Lipopolysaccharide biosynthesis in Vibrio mytili

Class: Bacterial outer membrane biogenesis. Proteins placed by automatic annotation (unreviewed entries).

Member: 3-deoxy-8-phosphooctulonate synthase (EC 2.5.1.55). Genes: kdsA (SU60_14660, A0A0C3E770)
  D-arabinose 5-phosphate + phosphoenolpyruvate + H2O = 3-deoxy-alpha-D-manno-2-octulosonate-8-phosphate + phosphate [RHEA:14053]
Member: Kdo2-lipid IVA acyltransferase (EC 2.3.1.241). Genes: lpxL (SU60_15035, A0A0C3I798), lpxL (SU60_04000, A0A0C3ICS1)
  an alpha-Kdo-(2->4)-alpha-Kdo-(2->6)-lipid IVA + a fatty acyl-[ACP] = an alpha-Kdo-(2->4)-alpha-Kdo-(2->6)-(acyl)-lipid IVA + holo-[ACP] [RHEA:69396]
Member: acyl-Kdo2-lipid IVA acyltransferase (EC 2.3.1.243). Genes: lpxM (SU60_14920, A0A0C3I776)
  an alpha-Kdo-(2->4)-alpha-Kdo-(2->6)-(acyl)-lipid IVA + a fatty acyl-[ACP] = an alpha-Kdo-(2->4)-alpha-Kdo-(2->6)-lipid A + holo-[ACP] [RHEA:69400]
